Lipoprotein biosynthesis (N-acyl transfer) in Cereibacter ovatus

Class: Protein modification. Proteins placed by automatic annotation (unreviewed entries).

Member: apolipoprotein N-acyltransferase (EC 2.3.1.269). Genes: lnt (SAMN05878503_10517, A0A285CRA5)
  N-terminal S-1,2-diacyl-sn-glyceryl-L-cysteinyl-[lipoprotein] + a glycerophospholipid = N-acyl-S-1,2-diacyl-sn-glyceryl-L-cysteinyl-[lipoprotein] + a 2-acyl-sn-glycero-3-phospholipid + H(+) [RHEA:48228]
